Organism: Sesamum indicum

Inferred computationally, by protein orthology, from the curated rice pathway; names of forms and residue numbers follow that pathway's proteins.

Steps (the source gives no order; links and order are inferred where one step's product is used by another):

Step 1. OsBSU is phosphorylated
OsBSU → Phosphorylated OsBSU
Location: cytosol
Enzyme or catalyst: Homologues of Phospho BSK1 [plasma membrane], protein serine/threonine kinase activity (EC 2.7.11.-)
Where:
  OsBSU = any of SIN_1012806, Homologues of OsBSU (LOC_Os12g42310)
  Homologues of OsBSU (LOC_Os12g42310) = any of SIN_1010619, LOC105170999
  Phosphorylated OsBSU = any of Homologues of Phospho OsBSU, phospho-SIN_1012806
  Homologues of Phospho OsBSU = any of phospho-SIN_1010619, phospho-SIN_1015123 (LOC105170999)
  phospho-SIN_1010619: with O-phospho-L-serine
  phospho-SIN_1015123 (LOC105170999): with O-phospho-L-serine
  phospho-SIN_1012806: with O-phospho-L-serine
  Homologues of Phospho BSK1 = any of phospho-SIN_1003182 (LOC105167156), phospho-SIN_1024960 (LOC105173429)
  phospho-SIN_1003182 (LOC105167156): with O-phospho-L-serine
  phospho-SIN_1024960 (LOC105173429): with O-phospho-L-serine
Followed by: step 2

Step 2. phosphorylated BSU transported to nucleus
Phosphorylated OsBSU [cytosol] → Phosphorylated OsBSU [nucleoplasm]
Followed by: step 3

Step 3. Phospho GSK is dephosphorylated
phosphorylated Homologues of GSK1 (LOC_Os01g10840) → Homologues of GSK1 (LOC_Os01g10840)
Location: nucleoplasm
Enzyme or catalyst: Phosphorylated OsBSU, phosphatase activity (EC 3.1.3)
Where:
  Homologues of GSK1 (LOC_Os01g10840) = any of SIN_1022364, SIN_1027115
Followed by: step 5

Step 4. Transcription of BZR
Outputs: Homologues of BES like (LOC_Os07g39220)
Location: nucleoplasm
Where:
  Homologues of BES like (LOC_Os07g39220) = any of LOC105177971, SIN_1011486, LOC105176178, BZR1
Followed by: step 5, step 9, step 10, step 11, step 12

Step 5. BZR/BES is phosphorylated
Homologues of BES like (LOC_Os07g39220) → Homologues of Phospho BES
Location: nucleoplasm
Enzyme or catalyst: Homologues of GSK1 (LOC_Os01g10840), protein serine/threonine kinase activity (EC 2.7.11.-)
Activators (+): 14-3-3/Phosphorylated BZR complex [cytosol]
Where:
  Homologues of Phospho BES = any of phospho-SIN_1025530 (LOC105177971), phospho-SIN_1011486, phospho-SIN_1004682 (LOC105176178), phospho-SIN_1011626 (BZR1)
  phospho-SIN_1025530 (LOC105177971): with O-phospho-L-serine
  phospho-SIN_1011486: with O-phospho-L-serine
  phospho-SIN_1004682 (LOC105176178): with O-phospho-L-serine
  phospho-SIN_1011626 (BZR1): with O-phospho-L-serine
  14-3-3/Phosphorylated BZR complex = complex of 14-3-3, Homologues of Phospho BES
  14-3-3 = any of SIN_1025546, Homologues of 14-3-3 (LOC_Os08g37490)
  Homologues of 14-3-3 (LOC_Os08g37490) = any of SIN_1004110, LOC105178262
Followed by: step 6, step 8

Step 6. Phosphorylated BZR/BES transportd to the cytosol
Homologues of Phospho BES [nucleoplasm] → Homologues of Phospho BES [cytosol]
Followed by: step 7

Step 7. 14-3-3 retains Phospho BZR/BES in cytosol
14-3-3 + Homologues of Phospho BES → 14-3-3/Phosphorylated BZR complex
Location: cytosol
Inhibitors (-): 14-3-3/Phospho BKI1 complex
Where:
  14-3-3/Phospho BKI1 complex = complex of 14-3-3, Ghost homologue of Phospho BKI1
Followed by: step 5

Step 8. Phospho BZR/BES is dephosphorylated
Homologues of Phospho BES → Homologues of BES like (LOC_Os07g39220)
Location: nucleoplasm
Enzyme or catalyst: PP2A, phosphoprotein phosphatase activity (EC 3.1.3.55)
Where:
  PP2A = any of Homologues of PP2A-like (LOC_Os01g49690), Homologues of PP2A-like (LOC_Os02g13110), Homologues of PP2A-like (LOC_Os03g62730), Homologues of PP2A-like (LOC_Os09g11230), Homologues of PP2A-like (LOC_Os10g33680), LOC105168180, Homologues of PP2A2 (LOC_Os03g59060)
  Homologues of PP2A-like (LOC_Os01g49690) = any of LOC105168517, SIN_1020175
  Homologues of PP2A-like (LOC_Os02g13110) = any of LOC105163538, LOC105157725
  Homologues of PP2A-like (LOC_Os03g62730) = any of LOC105156674, LOC105168362, SIN_1004015, SIN_1004216
  Homologues of PP2A-like (LOC_Os09g11230) = any of LOC105174916, LOC105176652
  Homologues of PP2A-like (LOC_Os10g33680) = any of LOC105161279, SIN_1019028
  Homologues of PP2A2 (LOC_Os03g59060) = any of LOC105168462, LOC105173386, SIN_1023052
Followed by: step 5, step 9, step 10, step 11, step 12

Step 9. Transcription of DLT
Outputs: LOC105157467
Location: nucleoplasm
Inhibitors (-): Homologues of BES like (LOC_Os07g39220)

Step 10. BZR recruits TPR
Homologues of BES like (LOC_Os07g39220) + TPL/TPR → BZR/TPR
Location: nucleoplasm
Where:
  TPL/TPR = any of LOC105172405, Homologues of TPL/TPR2, Homologues of TPR3 (LOC_Os03g14980)
  Homologues of TPL/TPR2 = any of SIN_1026218, SIN_1013829
  Homologues of TPR3 (LOC_Os03g14980) = any of SIN_1021914, SIN_1020978
  BZR/TPR = complex of Homologues of BES like (LOC_Os07g39220), TPL/TPR

Step 11. BZR interacts with PIF4
Homologues of BES like (LOC_Os07g39220) + LOC105178574 → BZR/PIF4
Location: nucleoplasm
Where:
  BZR/PIF4 = complex of Homologues of BES like (LOC_Os07g39220), LOC105178574

Step 12. BIM1 like interacts with BZR
SIN_1009423 + Homologues of BES like (LOC_Os07g39220) → BZR/BIM1
Location: nucleoplasm
Where:
  BZR/BIM1 = complex of SIN_1009423, Homologues of BES like (LOC_Os07g39220)

Genes (38): BZR1, LOC105156674, LOC105157467, LOC105157725, LOC105161279, LOC105163538, LOC105167156, LOC105168180, LOC105168362, LOC105168462, LOC105168517, LOC105170999, LOC105172405, LOC105173386, LOC105173429, LOC105174916, LOC105176178, LOC105176652, LOC105177971, LOC105178262, LOC105178574, SIN_1004015, SIN_1004110, SIN_1004216, SIN_1009423, SIN_1010619, SIN_1011486, SIN_1012806, SIN_1013829, SIN_1019028, SIN_1020175, SIN_1020978, SIN_1021914, SIN_1022364, SIN_1023052, SIN_1025546, SIN_1026218, SIN_1027115

Pathway: Brassinosteroid signaling
Plant Reactome R-SIN-5632095; GO: brassinosteroid mediated signaling pathway (GO:0009742)

Parent pathway: Hormone signaling, transport, and metabolism; Regulation of seed size